Nutrient uptake > phosphorus assimilation > phosphate signalling
Durio zibethinus, MapMan bin assignment (PLAZA 5.0)

Identifier: 25.3.1
Parent bin: Nutrient uptake > phosphorus assimilation
Child terms with annotated genes: Nutrient uptake > phosphorus assimilation > phosphate signalling > transcription factor (PHR1) (9); Nutrient uptake > phosphorus assimilation > phosphate signalling > regulatory protein (SPX) (10)

Nutrient uptake > phosphorus assimilation > phosphate signalling > transcription factor (PHR1) (9):
- Duzib128G1220
- Duzib133G0839
- Duzib138G0637
- Duzib151G0674
- Duzib177G0124
- Duzib211G0258
- Duzib212G0863
- Duzib268G0666
- Duzib268G0945

Nutrient uptake > phosphorus assimilation > phosphate signalling > regulatory protein (SPX) (10):
- Duzib138G1184
- Duzib150G0074
- Duzib150G0554
- Duzib160G0841
- Duzib168G0667
- Duzib168G1328
- Duzib187G1181
- Duzib187G1738
- Duzib192G0119
- Duzib264G0100
